Protein lipoylation via endogenous pathway in Naganishia liquefaciens

Class: Protein modification. Proteins placed by automatic annotation (unreviewed entries).

Sub-pathway: protein N(6)-(lipoyl)lysine from octanoyl-[acyl-carrier-protein]
Step 2 of 2: lipoyl synthase (EC 2.8.1.8). Genes: NliqN6_3637 (A0A8H3YF23)
  [[Fe-S] cluster scaffold protein carrying a second [4Fe-4S](2+) cluster] + N(6)-octanoyl-L-lysyl-[protein] + 2 oxidized [2Fe-2S]-[ferredoxin] + 2 S-adenosyl-L-methionine + 4 H(+) = [[Fe-S] cluster scaffold protein] + N(6)-[(R)-dihydrolipoyl]-L-lysyl-[protein] + 4 Fe(3+) + 2 hydrogen sulfide + 2 5'-deoxyadenosine + 2 L-methionine + 2 reduced [2Fe-2S]-[ferredoxin] [RHEA:16585]

Not placed at a step:
Other members. Genes: NliqN6_0186 (A0A8H3YBZ4)
